Pathway: C5-Branched dibasic acid metabolism - Gemmobacter fulvus
KEGG pathway gfu00660
Organism: Gemmobacter fulvus (Prokaryotes > Bacteria > Alphaproteobacteria > Gemmobacter)
Genes are placed on KEGG's reference pathway by orthology. The organism may not use every step.
Class: Metabolism > Carbohydrate metabolism

Isoleucine biosynthesis, pyruvate => 2-oxobutanoate (module M00535, partly present):
1) Pyruvate => (R)-2-Methylmalate. Reaction R07399. No gene is listed for this step.
2) (R)-2-Methylmalate <=> 2-Methylmaleate. (R)-2-Methylmalate <=> 2-Methylmaleate + H2O (R03896, EC 4.2.1.35). Catalysed by 3-isopropylmalate/(R)-2-methylmalate dehydratase large subunit: leuC (KM031_07015); 3-isopropylmalate/(R)-2-methylmalate dehydratase small subunit: leuD (KM031_07020).
3) 2-Methylmaleate <=> D-erythro-3-Methylmalate. 2-Methylmaleate + H2O <=> D-erythro-3-Methylmalate (R03898, EC 4.2.1.35). Catalysed by 3-isopropylmalate/(R)-2-methylmalate dehydratase large subunit: leuC; 3-isopropylmalate/(R)-2-methylmalate dehydratase small subunit: leuD.
4) D-erythro-3-Methylmalate <=> 2-Oxobutanoate. 2-Oxobutanoate + CO2 + NADH + H+ <=> D-erythro-3-Methylmalate + NAD+ (R00994, EC 1.1.1.85). Catalysed by 3-isopropylmalate dehydrogenase: leuB (KM031_07035).

Further reactions:
- Pyruvate => (S)-2-Acetolactate. (S)-2-Acetolactate + CO2 <=> 2 Pyruvate (R00226, EC 2.2.1.6). Catalysed by acetolactate synthase I/II/III large subunit: KM031_08720, KM031_13535, KM031_16160; acetolactate synthase I/III small subunit: ilvN (KM031_16155).
- L-threo-3-Methylaspartate <=> L-Glutamate (R00262, EC 5.4.99.1). Catalysed by methylaspartate mutase sigma subunit: KM031_18920; methylaspartate mutase epsilon subunit: KM031_18925.
- Propanoyl-CoA + Glyoxylate <=> L-erythro-3-Methylmalyl-CoA (R00934, EC 4.1.3.24). Catalysed by malyl-CoA/(S)-citramalyl-CoA lyase: KM031_08955, KM031_11830.
- L-erythro-3-Methylmalyl-CoA <=> 2-Methylfumaryl-CoA. L-erythro-3-Methylmalyl-CoA <=> 2-Methylfumaryl-CoA + H2O (R05076, EC 4.2.1.148). Catalysed by 2-methylfumaryl-CoA hydratase: KM031_13950.
- Itaconate <=> Itaconyl-CoA. ATP + Itaconate + CoA <=> ADP + Orthophosphate + Itaconyl-CoA (R02404, EC 6.2.1.5). Catalysed by succinyl-CoA synthetase alpha subunit: sucD (KM031_13330); succinyl-CoA synthetase beta subunit: sucC (KM031_13325).
- Itaconyl-CoA <=> Itaconate. Succinyl-CoA + Itaconate <=> Succinate + Itaconyl-CoA (R02407, EC 2.8.3.-). Catalysed by itaconate CoA-transferase: KM031_18935.
- (3S)-Citramalyl-CoA <=> Pyruvate. (3S)-Citramalyl-CoA <=> Acetyl-CoA + Pyruvate (R00237, EC 4.1.3.25). Catalysed by malyl-CoA/(S)-citramalyl-CoA lyase: KM031_08955, KM031_11830.
- (S)-2-Methylmalate <=> (3S)-Citramalyl-CoA. Succinyl-CoA + (S)-2-Methylmalate <=> Succinate + (3S)-Citramalyl-CoA (R03154, EC 2.8.3.22). Catalysed by itaconate CoA-transferase: KM031_18935.
- L-threo-3-Methylaspartate => Mesaconate. L-threo-3-Methylaspartate <=> Mesaconate + Ammonia (R03696, EC 4.3.1.2). Catalysed by methylaspartate ammonia-lyase: KM031_18930.
